Tetrahydrofolate biosynthesis in Schaalia dentiphila ATCC 17982

Class: Cofactor biosynthesis. Proteins placed by automatic annotation (unreviewed entries).

Sub-pathway: 2-amino-4-hydroxy-6-hydroxymethyl-7,8-dihydropteridine diphosphate from 7,8-dihydroneopterin triphosphate
Step 4 of 4: 2-amino-4-hydroxy-6-hydroxymethyldihydropteridine diphosphokinase (EC 2.7.6.3); dihydroneopterin aldolase (EC 4.1.2.25). Genes: folK (ACTODO_01057, A7BBN6)
  6-hydroxymethyl-7,8-dihydropterin + ATP = (7,8-dihydropterin-6-yl)methyl diphosphate + AMP + H(+) [RHEA:11412]
  7,8-dihydroneopterin = 6-hydroxymethyl-7,8-dihydropterin + glycolaldehyde [RHEA:10540]

Sub-pathway: 5,6,7,8-tetrahydrofolate from 7,8-dihydrofolate
Step 1 of 1: dihydrofolate reductase (EC 1.5.1.3). Genes: folA (ACTODO_00018, A7B8R9)
  (6S)-5,6,7,8-tetrahydrofolate + NADP(+) = 7,8-dihydrofolate + NADPH + H(+) [RHEA:15009]
